Pathway: Ubiquinone and other terpenoid-quinone biosynthesis - Halomicrobium sp. LC1Hm
KEGG pathway hall00130
Organism: Halomicrobium sp. LC1Hm (Prokaryotes > Archaea > Methanobacteriota > Halomicrobium)
The steps and any description are KEGG's general ones. This genome's genes are matched to them by orthology.
Class: Metabolism > Metabolism of cofactors and vitamins

Ubiquinone (UQ), also called coenzyme Q, and plastoquinone (PQ) are electron carriers in oxidative phosphorylation and photosynthesis, respectively. The quinoid nucleus of ubiquinone is derived from the shikimate pathway; 4-hydroxybenzoate is directly formed from chorismate in bacteria, while it can be formed from either chorismate or tyrosine in yeast. The following biosynthesis of terpenoid moiety involves reactions of prenylation, decarboxylation, and three hydroxylations alternating with three methylations. The order of these reactions are somewhat different between bacteria and yeast. Phylloquinone (vitamin K1), menaquinone (vitamin K2), and tocopherol (vitamin E) are fat-soluble vitamins. Phylloquinone is a compound present in all photosynthetic plants serving as a cofactor for photosystem I-mediated electron transport. Menaquinone is an obligatory component of the electron-transfer pathway in bacteria.

Menaquinone biosynthesis, chorismate (+ polyprenyl-PP) => menaquinol (module M00116, partly present):
1. Chorismate <=> Isochorismate (R01717, EC 5.4.4.2). Catalysed by menaquinone-specific isochorismate synthase: menF (LC1Hm_2604).
2. Isochorismate => 2-Succinyl-5-enolpyruvyl-6-hydroxy-3-cyclohexene-1-carboxylate. Isochorismate + 2-Oxoglutarate <=> 2-Succinyl-5-enolpyruvyl-6-hydroxy-3-cyclohexene-1-carboxylate + CO2 (R08165, EC 2.2.1.9). Catalysed by 2-succinyl-5-enolpyruvyl-6-hydroxy-3-cyclohexene-1-carboxylate synthase: menD (LC1Hm_1811).
3. 2-Succinyl-5-enolpyruvyl-6-hydroxy-3-cyclohexene-1-carboxylate => (1R,6R)-6-Hydroxy-2-succinylcyclohexa-2,4-diene-1-carboxylate. Reaction R08166. No gene is listed for this step.
4. (1R,6R)-6-Hydroxy-2-succinylcyclohexa-2,4-diene-1-carboxylate => 2-Succinylbenzoate. 2-Succinylbenzoate + H2O <=> (1R,6R)-6-Hydroxy-2-succinylcyclohexa-2,4-diene-1-carboxylate (R04031, EC 4.2.1.113). Catalysed by o-succinylbenzoate synthase: rspA4 (LC1Hm_1572).
5. 2-Succinylbenzoate => 2-Succinylbenzoyl-CoA. ATP + 2-Succinylbenzoate + CoA <=> AMP + Diphosphate + 2-Succinylbenzoyl-CoA (R04030, EC 6.2.1.26). Catalysed by o-succinylbenzoate---CoA ligase: menE (LC1Hm_1573).
6. 2-Succinylbenzoyl-CoA <=> 1,4-Dihydroxy-2-naphthoyl-CoA. 2-Succinylbenzoyl-CoA <=> 1,4-Dihydroxy-2-naphthoyl-CoA + H2O (R07263, EC 4.1.3.36). Catalysed by naphthoate synthase: menB (LC1Hm_1569).
7. 1,4-Dihydroxy-2-naphthoyl-CoA => 1,4-Dihydroxy-2-naphthoate. Reaction R07262. No gene is listed for this step.
8. 1,4-Dihydroxy-2-naphthoate + all-trans-Polyprenyl diphosphate => Demethylmenaquinol. all-trans-Polyprenyl diphosphate + 1,4-Dihydroxy-2-naphthoate <=> Demethylmenaquinol + Diphosphate + CO2 (R10757, EC 2.5.1.74). Catalysed by 1,4-dihydroxy-2-naphthoate polyprenyltransferase: menA (LC1Hm_1571), LC1Hm_2162.
9. Demethylmenaquinol => Menaquinol. Reaction R09736. No gene is listed for this step.

Compounds on the reference map, across all species:
L-Tyrosine; 4-Hydroxybenzoate; p-Coumaroyl-CoA; Chorismate; Geranyl diphosphate; Geranylgeranyl diphosphate; Ubiquinol; trans-Cinnamate; Homogentisate; 4-Coumarate; Menaquinone; Isochorismate; 3-(4-Hydroxyphenyl)pyruvate; Phylloquinone; alpha-Tocopherol; gamma-Tocopherol; 2-Succinylbenzoate; 4-Hydroxybenzoyl-CoA; 2-Succinylbenzoyl-CoA; Phylloquinol; 1,4-Dihydroxy-2-naphthoate; (R)-3-(4-Hydroxyphenyl)lactate; 4-(beta-D-Glucosyloxy)benzoate; all-trans-Nonaprenyl diphosphate; Phytyl diphosphate; 2-Polyprenylphenol; (1R,6R)-6-Hydroxy-2-succinylcyclohexa-2,4-diene-1-carboxylate; Menaquinol; all-trans-Polyprenyl diphosphate; 4-Hydroxy-3-polyprenylbenzoate; Vitamin K1 epoxide; Spirodilactone; Geranylhydroquinone; 2-Phytyl-1,4-naphthoquinone; delta-Tocopherol; beta-Tocopherol; alpha-Tocotrienol; beta-Tocotrienol; gamma-Tocotrienol; delta-Tocotrienol; 1,4-Dihydroxy-2-naphthoyl-CoA; 2-Methyl-6-phytylquinol; 2,3-Dimethyl-5-phytylquinol; 2-Succinyl-5-enolpyruvyl-6-hydroxy-3-cyclohexene-1-carboxylate; Plastoquinol-9; Futalosine; Dehypoxanthine futalosine; Cyclic dehypoxanthine futalosine; 1,4-Dihydroxy-6-naphthoate; Shikonin; 2-Polyprenyl-6-hydroxyphenol; 2-Polyprenyl-6-methoxyphenol; 3,4-Dihydroxy-5-polyprenylbenzoate; 3-Methoxy-4-hydroxy-5-polyprenylbenzoate; 2-Methyl-6-solanyl-1,4-benzoquinol; Geranyl-hydroxybenzoate; 3''-Hydroxy-geranylhydroquinone; Deoxyshikonin; Dihydroechinofuran; Dihydroshikonofuran; Demethylmenaquinol; 2-Methoxy-6-all-trans-polyprenyl-1,4-benzoquinol; 5-Methoxy-2-methyl-3-(all-trans-polyprenyl)benzene-1,4-diol; 2,3-Epoxymenaquinone; 6-Geranylgeranyl-2-methylbenzene-1,4-diol; 6-Geranylgeranyl-2,3-dimethylbenzene-1,4-diol; 3-[(1-Carboxyvinyl)oxy]benzoate; 6-Amino-6-deoxyfutalosine; Demethylphylloquinol; 3-Demethylubiquinol; 2-Carboxy-1,4-naphthoquinone

Related pathways:
* Oxidative phosphorylation; Phenylalanine, tyrosine and tryptophan biosynthesis; Terpenoid backbone biosynthesis
